L-serine biosynthesis in Exserohilum turcica Et28A

Class: Amino-acid biosynthesis. Proteins placed by automatic annotation (unreviewed entries).

Sub-pathway: L-serine from 3-phospho-D-glycerate
Step 1 of 3: phosphoglycerate dehydrogenase (EC 1.1.1.95). Genes: SETTUDRAFT_107778 (R0IU18)
  (2R)-3-phosphoglycerate + NAD(+) = 3-phosphooxypyruvate + NADH + H(+) [RHEA:12641]
Step 1 of 3: phosphoglycerate dehydrogenase (EC 1.1.1.95); 2-oxoglutarate reductase (EC 1.1.1.399). Genes: SETTUDRAFT_128016 (R0IX42)
  (2R)-3-phosphoglycerate + NAD(+) = 3-phosphooxypyruvate + NADH + H(+) [RHEA:12641]
  (R)-2-hydroxyglutarate + NAD(+) = 2-oxoglutarate + NADH + H(+) [RHEA:49612]
Step 2 of 3: phosphoserine transaminase (EC 2.6.1.52). Genes: SETTUDRAFT_168288 (R0K5N2)
  O-phospho-L-serine + 2-oxoglutarate = 3-phosphooxypyruvate + L-glutamate [RHEA:14329]
  4-(phosphooxy)-L-threonine + 2-oxoglutarate = (R)-3-hydroxy-2-oxo-4-phosphooxybutanoate + L-glutamate [RHEA:16573]

Not placed at a step:
Other members. Genes: SETTUDRAFT_102450 (R0KQJ4)
